Organism: Scardovia wiggsiae F0424. Proteins placed by automatic annotation (unreviewed entries).

Member: glycerol-3-phosphate dehydrogenase [NAD(P)(+)] (EC 1.1.1.94); glycerol-3-phosphate dehydrogenase (NAD(+)) (EC 1.1.1.8). Genes: gpsA (HMPREF9156_01234, J0WYR9)
  sn-glycerol 3-phosphate + NAD(+) = dihydroxyacetone phosphate + NADH + H(+) [RHEA:11092]
  sn-glycerol 3-phosphate + NADP(+) = dihydroxyacetone phosphate + NADPH + H(+) [RHEA:11096]

Pathway: glycerophospholipid metabolism (membrane lipid metabolism) in Scardovia wiggsiae F0424.
